A KEGG organism pathway
Organism: Encephalitozoon intestinalis (Eukaryotes > Fungi > Fungi incertae sedis > Microsporidia)
Derived from the reference map by orthology, which does not show that the pathway is active here.
Only part of this genome's gene assignments is listed here.

[Genes]
Eint_030240: phosphatidylinositol-4-phosphate-5-kinase [K00889; EC 2.7.1.68]
Eint_101150: casein kinase II subunit beta [K03115]

The pathway described above: Mitophagy - yeast - Encephalitozoon intestinalis
KEGG pathway ein04139
Class: Cellular Processes > Transport and catabolism
